Cytoskeleton organisation > actin and tubulin folding
Trifolium pratense, MapMan bin assignment (PLAZA 5.0)

Identifier: 20.3
Parent bin: Cytoskeleton organisation
Child terms with annotated genes: Cytoskeleton organisation > actin and tubulin folding > CCT chaperonin folding complex (10); Cytoskeleton organisation > actin and tubulin folding > Prefoldin co-chaperone complex (7); Cytoskeleton organisation > actin and tubulin folding > post-CCT Tubulin folding pathway (7)

Cytoskeleton organisation > actin and tubulin folding > CCT chaperonin folding complex (10):
TPR.G11653 TPR.G12811 TPR.G15574 TPR.G20618 TPR.G31895 TPR.G34618 TPR.G36870 TPR.G4726 TPR.G8855 TPR.G9697

Cytoskeleton organisation > actin and tubulin folding > Prefoldin co-chaperone complex (7):
TPR.G12907, TPR.G13287, TPR.G25531, TPR.G27823, TPR.G28959, TPR.G30807, TPR.G4058

Cytoskeleton organisation > actin and tubulin folding > post-CCT Tubulin folding pathway (7):
- TPR.G17519
- TPR.G19644
- TPR.G24123
- TPR.G2420
- TPR.G26547
- TPR.G31719
- TPR.G6200
